Pathway: Novobiocin biosynthesis - Kocuria flava
KEGG pathway kfv00401
Organism: Kocuria flava (Prokaryotes > Bacteria > Actinomycetota > Kocuria)
Derived from the reference map by orthology, which does not show that the pathway is active here.
Class: Metabolism > Biosynthesis of other secondary metabolites

Reactions:
* L-Tyrosine <=> 3-(4-Hydroxyphenyl)pyruvate. L-Tyrosine + 2-Oxoglutarate <=> 3-(4-Hydroxyphenyl)pyruvate + L-Glutamate (R00734, EC 2.6.1.1, 2.6.1.9). Catalysed by aspartate aminotransferase: AS188_14185; histidinol-phosphate aminotransferase: AS188_00105, AS188_00840, AS188_08520.
* Prephenate => 3-(4-Hydroxyphenyl)pyruvate. Prephenate + NAD+ <=> 3-(4-Hydroxyphenyl)pyruvate + CO2 + NADH + H+ (R01728, EC 1.3.1.12). Catalysed by prephenate dehydrogenase: AS188_08820.
